ZNF165: predicted functional interactions
Reactome functional interaction network. Organism: Homo sapiens.

ZNF165 has a predicted functional interaction (classifier score) with HOMEZ (0.91), KAT7 (0.91), OVOL3 (0.89), SALL2 (0.88), ZBTB24 (0.89), ZBTB48 (0.89), ZFP2 (0.89), ZFP3 (0.89), ZFP69B (0.89), ZKSCAN1 (0.89), ZKSCAN4 (0.89), ZKSCAN8 (0.98), ZNF10 (0.89), ZNF114 (0.89), ZNF124 (0.89), ZNF169 (0.89), ZNF18 (0.89), ZNF180 (0.89), ZNF19 (0.89), ZNF20 (0.89), ZNF202 (0.89), ZNF213 (0.89), ZNF215 (0.89), ZNF232 (0.89), ZNF239 (0.89), ZNF24 (0.94), ZNF250 (0.96), ZNF263 (0.97), ZNF266 (0.89), ZNF273 (0.89), ZNF287 (0.89), ZNF32 (0.89), ZNF322 (0.89), ZNF337 (0.91), ZNF341 (0.89), ZNF343 (0.89), ZNF35 (0.94), ZNF383 (0.91), ZNF391 (0.89), ZNF394 (0.89), ZNF396 (0.89), ZNF397 (0.89), ZNF398 (0.89), ZNF404 (0.89), ZNF417 (0.96), ZNF425 (0.89), ZNF426 (0.88), ZNF436 (0.89), ZNF439 (0.89), ZNF440 (0.89), ZNF444 (0.89), ZNF446 (0.97), ZNF449 (0.89), ZNF460 (0.89), ZNF496 (0.89), ZNF500 (0.89), ZNF501 (0.89), ZNF502 (0.89), ZNF550 (0.89), ZNF555 (0.89), ZNF559 (0.89), ZNF564 (0.89), ZNF567 (0.89), ZNF599 (0.89), ZNF614 (0.91), ZNF621 (0.89), ZNF628 (0.89), ZNF641 (0.89), ZNF646 (0.89), ZNF649 (0.89), ZNF668 (0.96), ZNF679 (0.89), ZNF69 (0.89), ZNF707 (0.89), ZNF764 (0.88), ZNF774 (0.96), ZNF778 (0.89), ZNF785 (0.89), ZNF79 (0.89), ZNF83 (0.89), ZNF835 (0.89), ZNF837 (0.93), ZNF846 (0.89), ZSCAN16 (0.94), ZSCAN2 (0.89), ZSCAN22 (0.89), ZSCAN23 (0.89), ZSCAN25 (0.89), ZSCAN26 (0.89), ZSCAN29 (0.89), ZSCAN30 (0.89), ZSCAN31 (0.89), ZSCAN32 (0.89), ZSCAN4 (0.89), ZSCAN5A (0.89), ZSCAN5B (0.89), ZSCAN9 (0.89).